RPL38
Organism: Homo sapiens

Predicted complexes listed under this subunit:
RPL38, RBIS, MRPL34 [hu.MAP3]
UTY, KMT2D, RARRES1, RPL38, PAXIP1, PAGR1, TPX2 [hu.MAP3]
UTY, KMT2D, RARRES1, RPL38, PAXIP1, PAGR1, MTIF3, TPX2 [hu.MAP3]